A KEGG organism pathway
Organism: Kluyveromyces marxianus (Eukaryotes > Fungi > Ascomycetes > Saccharomycetes)
Derived from the reference map by orthology, which does not show that the pathway is active here.

## Interactions and regulation (reference wiring, genes placed by orthology)
BAR1 inhibits MF(ALPHA)1.
MF(ALPHA)1 activates STE2.
STE2 activates GPA1.
GPA1 dissociates from the complex of KLMA_70118 [GNG] + STE4.
The complex of KLMA_70118 [GNG] + STE4 activates FAR1 and STE20.
The complex of KLMA_70118 [GNG] + STE4 binds STE5.
FAR1 binds CDC24.
CDC24 activates CDC42.
CDC42 activates STE20 and BNI1.
RAG8 inhibits STE2 and STE3 by phosphorylation.
STE3 activates GPA1.
RSP5 inhibits STE2 and STE3 by ubiquitination.
SST2 inhibits GPA1.
RGA1 inhibits CDC42.
BEM3 inhibits CDC42.
BEM1 binds CDC42, STE20 and CDC24.
STE20 activates STE11 by phosphorylation.
STE11 activates STE7 by phosphorylation.
STE7 activates FUS3/KSS1 by phosphorylation.
FUS3/KSS1 activates BNI1, STE12 and FAR1 by phosphorylation.
FUS3/KSS1 inhibits KLMA_60404 [DIG1] by phosphorylation.
KLMA_60404 [DIG1] inhibits STE12.
STE12 binds MCM1.
STE12 induces expression of KLMA_10068 [FUS1].
FAR1 inhibits the complex of CLN2 + CDC28.
STE50 binds STE11.
PTP2/PTP3 inhibits FUS3/KSS1 by dephosphorylation.
MSG5 inhibits FUS3/KSS1 by dephosphorylation.
PKH3/PKH1 activates PKC1 by phosphorylation.
PKC1 activates BCK1 by phosphorylation.
BCK1 activates MKK1 by phosphorylation.
MKK1 activates SLT2 by phosphorylation.
SLT2 activates SMP1 by phosphorylation.
SLT2 activates PAF1 and the complex of SWI4 + SWI6.
SLT2 indirectly inhibits MIH1.
MIH1 activates the complex of CDC28 + CLB2 by dephosphorylation.
PAF1 induces expression of FKS3/FKS1.
SMP1 induces expression of FKS3/FKS1.
PTP2/PTP3 inhibits SLT2 by dephosphorylation.
MSG5 inhibits SLT2 by dephosphorylation.
KLMA_50408 [WSC]/KLMA_80280 [WSC] activates ROM2.
ROM2 activates RHO1.
RHO1 activates PKC1 and the complex of BNR1 + BNI1.
KLMA_30609 [MID2] activates ROM2.
TUS1 activates RHO1.
BEM2 inhibits RHO1.
SAC7 inhibits RHO1.
SPA2 activates MKK1 and SLT2.
SWI6 induces expression of FKS3/FKS1.
MSB2 activates CDC42.
CDC42 activates STE20.
CDC42 binds STE50.
STE20 activates STE11 by phosphorylation.
STE11 activates PBS2 by phosphorylation.
PBS2 activates HOG1 by phosphorylation.
HOG1 activates MSN2 by phosphorylation.
HOG1 inhibits KLMA_20754 [SKO1] and the complex of HSL1 + HSL7 by phosphorylation.
MSN2 binds MCM1.
MSN2 induces expression of CTT1/CTA1.
KLMA_20754 [SKO1] activates the complex of CYC8 + TUP1.
KLMA_20754 [SKO1] inhibits and induces expression of ARI1 group (ARI1, GRE2, KLMA_40628 [GRE2], KLMA_80004 [GRE2], KLMA_80060 [GRE2]).
The complex of CYC8 + TUP1 inhibits and induces expression of ARI1 group.
The complex of HSL1 + HSL7 inhibits SWE1.
SWE1 inhibits the complex of CDC28 + CLB2 by phosphorylation.
MSB2 indirectly activates SHO1.
SHO1 activates CDC42.
SHO1 binds STE11, STE50 and PBS2.
KLMA_80303 [OPY2] binds STE50.
SLN1 activates YPD1 by phosphorylation.
YPD1 inhibits SSK1 by phosphorylation.
SSK1 activates SSK2 by phosphorylation.
SSK2 activates PBS2 by phosphorylation.
PTC1 inhibits HOG1 by dephosphorylation.
PTP2/PTP3 inhibits HOG1 by dephosphorylation.
YPS1 activates MSB2.
MSB2 activates SHO1.
MSB2 binds CDC42.
SHO1 activates CDC24.
CDC42 activates STE20 and BMH2.
BMH2 activates STE20.
STE12 binds TEC1 and MSS11.
STE50 activates STE11.
KLMA_80303 [OPY2] activates STE50.

## Genes
STE50 (KLMA_10062): protein STE50 [K19841]
KLMA_10068: SH3 super family [K11243]
SWI6 (KLMA_10081): regulatory protein SWI6 [K06648]
BNI1 (KLMA_10104): FH2 super family [K11238]
GPD1 (KLMA_10179): glycerol-3-phosphate dehydrogenase [NAD+] 1 [K00006; EC 1.1.1.8]
STE3 (KLMA_10382): pheromone a factor receptor [K04627]
TUS1 (KLMA_10620): rho1 guanine nucleotide exchange factor TUS1 [K19843]
BEM1 (KLMA_10755): bud emergence protein 1 [K11237]
SMP1 (KLMA_10784): uncharacterized protein [K09265]
FUS3 (KLMA_20041): mitogen-activated protein kinase FUS3 [K04371; EC 2.7.11.24]
BMH2 (KLMA_20132): protein BMH2 [K06630]
HSL1 (KLMA_20157): probable serine/threonine-protein kinase HSL1 [K02515; EC 2.7.11.-]
STE5 (KLMA_20171): protein STE5 [K11239]
BNR1 (KLMA_20219): BNI1-related protein 1 [K17971]
TUP1 (KLMA_20247): general transcriptional corepressor TUP1 [K06666]
CLN2 (KLMA_20417): G1/S-specific cyclin CLN2 [K06650]
BEM2 (KLMA_20434): GTPase-activating protein BEM2/IPL2 [K19844]
YPS1 (KLMA_20534): aspartic proteinase 3 [K06009; EC 3.4.23.41]
PKH3 (KLMA_20554): serine/threonine-protein kinase PKH3 [K06276; EC 2.7.11.1]
SAC7 (KLMA_20578): GTPase-activating protein SAC7 [K19845]
RGA1 (KLMA_20601): rho-type GTPase-activating protein 1 [K19839]
MSS11 (KLMA_20641): transcription activator MSS11 [K19816]
KLMA_20754: CRE-binding bZIP protein SKO1 [K09051]
MKK1 (KLMA_20786): MAP kinase kinase MKK2/SSP33 [K08294; EC 2.7.12.2]
STE4 (KLMA_20806): guanine nucleotide-binding protein subunit beta [K04536]
PTP2 (KLMA_20813): tyrosine-protein phosphatase 2 [K19806; EC 3.1.3.48]
ARI1 (KLMA_30018): uncharacterized protein [K17741; EC 1.1.1.283]
STE20 (KLMA_30058): serine/threonine-protein kinase STE20 [K04409; EC 2.7.11.1]
STE11 (KLMA_30080): ste11p: Ser/Thr protein kinase [K11228; EC 2.7.11.25]
BCK1 (KLMA_30160): serine/threonine-protein kinase BCK1/SLK1/SSP31 [K11229; EC 2.7.11.25]
PTC1 (KLMA_30185): uncharacterized protein [K19704; EC 3.1.3.16]
SPA2 (KLMA_30309): protein SPA2 [K19846]
STT4 (KLMA_30314): phosphatidylinositol 4-kinase STT4 [K00888; EC 2.7.1.67]
CDC28 (KLMA_30358): cell division control protein 28 [K04563; EC 2.7.11.22]
FKS3 (KLMA_30497): 1,3-beta-glucan synthase component GSC2 [K00706; EC 2.4.1.34]
KLMA_30609: cell wall integrity sensor MID2 [K11245]
KSS1 (KLMA_30639): mitogen-activated protein kinase KSS1 [K04371; EC 2.7.11.24]
SLN1 (KLMA_30711): osmosensing histidine protein kinase SLN1 [K11231; EC 2.7.13.3]
MSB2 (KLMA_40049): hansenula MRAKII killer toxin-resistant protein [K19849]
HOG1 (KLMA_40175): mitogen-activated protein kinase HOG1 [K04441; EC 2.7.11.24]
MCM1 (KLMA_40307): pheromone receptor transcription factor [K12412]
MSN2 (KLMA_40315): hypothetical protein [K09468]
MIH1 (KLMA_40317): m-phase inducer phosphatase [K02555; EC 3.1.3.48]
PTP3 (KLMA_40406): tyrosine-protein phosphatase 3 [K19806; EC 3.1.3.48]
KLMA_40628: NADPH-dependent methylglyoxal reductase GRE2 [K17741; EC 1.1.1.283]
BEM3 (KLMA_50030): GTPase-activating protein BEM3 [K19840]
PAF1 (KLMA_50081): RNA polymerase II-associated protein 1 [K15174]
CDC42 (KLMA_50127): cell division control protein 42 [K04393]
MSS4 (KLMA_50129): probable phosphatidylinositol-4-phosphate 5-kinase MSS4 [K00889; EC 2.7.1.68]
FKS1 (KLMA_50197): 1,3-beta-glucan synthase component FKS1 [K00706; EC 2.4.1.34]
FAR1 (KLMA_50256): cyclin-dependent kinase inhibitor FAR1 [K06652]
SWE1 (KLMA_50261): mitosis inhibitor protein kinase SWE1 [K03114; EC 2.7.11.1]
ROM2 (KLMA_50272): RHO1 GDP-GTP exchange protein 2 [K19842]
KLMA_50408: protein SLG1 [K11244]
CTT1 (KLMA_50419): catalase T [K03781; EC 1.11.1.6]
CLB2 (KLMA_50454): G2/mitotic-specific cyclin-2 [K23469]
CLB5 (KLMA_50455): S-phase entry cyclin-5 [K06651]
BAR1 (KLMA_50468): aspartic proteinase yapsin-3 [K01383; EC 3.4.23.35]
YPD1 (KLMA_50606): phosphorelay intermediate protein YPD1 [K11232]
PBS2 (KLMA_60035): serine/threonine-protein kinase ste20 [K11227; EC 2.7.12.2]
STE12 (KLMA_60112): protein STE12 [K11215]
GPA1 (KLMA_60165): guanine nucleotide-binding protein alpha-1 subunit [K19860]
STE2 (KLMA_60295): pheromone alpha factor receptor [K11213]
MF(ALPHA)1 (KLMA_60356): mating factor alpha-1 [K11234]
CTA1 (KLMA_60401): peroxisomal catalase A [K03781; EC 1.11.1.6]
KLMA_60404: hypothetical protein [K11241]
RAG8 (KLMA_60424): uncharacterized protein [K02218; EC 2.7.11.1]
GRE2 (KLMA_60425): NADPH-dependent methylglyoxal reductase GRE2 [K17741; EC 1.1.1.283]
SST2 (KLMA_60443): protein SST2 [K19838]
KLMA_70118: guanine nucleotide-binding protein subunit gamma [K07973]
PKC1 (KLMA_70130): protein kinase C-like 1 [K02677; EC 2.7.11.13]
SHO1 (KLMA_70153): protein SSU81 [K11246]
SSK2 (KLMA_70196): MAP kinase kinase kinase SSK2 [K11230; EC 2.7.11.25]
HSL7 (KLMA_70212): protein arginine N-methyltransferase HSL7 [K02516; EC 2.1.1.320]
STE7 (KLMA_70246): serine/threonine-protein kinase STE7 [K11226; EC 2.7.12.2]
RHO1 (KLMA_70268): GTP-binding protein Rho1 [K04513]
SLT2 (KLMA_70325): mitogen-activated protein kinase SLT2/MPK1 [K04464; EC 2.7.11.24]
TEC1 (KLMA_70361): uncharacterized protein [K09448]
RSP5 (KLMA_70412): E3 ubiquitin-protein ligase RSP5 [K10591; EC 2.3.2.26]
KLMA_80004: uncharacterized protein [K17741; EC 1.1.1.283]
KLMA_80060: uncharacterized protein [K17741; EC 1.1.1.283]
SSK1 (KLMA_80078): uncharacterized protein [K11233]
MSG5 (KLMA_80161): tyrosine-protein phosphatase MSG5 [K11240; EC 3.1.3.48]
FKS3 (KLMA_80197): 1,3-beta-glucan synthase component FKS3 [K00706; EC 2.4.1.34]
CDC24 (KLMA_80244): cell division control protein 24 [K11236]
PKH1 (KLMA_80265): uncharacterized protein [K06276; EC 2.7.11.1]
KLMA_80280: cell wall integrity and stress response component 2 [K11244]
CYC8 (KLMA_80297): general transcriptional corepressor CYC8 [K06665]
KLMA_80303: protein OPY2 [K19850]
SWI4 (KLMA_80381): regulatory protein SWI4 [K06649]

The pathway described above: MAPK signaling pathway - yeast - Kluyveromyces marxianus
KEGG pathway kmx04011
Class: Environmental Information Processing > Signal transduction

The S. cerevisiae genome encodes multiple MAP kinase orthologs. One (Fus3) mediates cellular response to peptide pheromones. Another (Kss1) permits adjustment to nutrient limiting conditions. A third (Hog1) is necessary for survival under hyperosmotic conditions. A fourth (Slt2/Mpk1) is required for repair of injuries to the cell wall. As in mammalian cells, these pathways consist of a conserved module in which three kinases phosphorylate each other in sequence. The MAPK is phosphorylated by the MAPK/ERK kinase (MAPKK/MEK), which is itself phosphorylated by a MEK kinase (MAPKKK/MEKK).
